Organism: Chlamydomonas reinhardtii
Source: MapMan bin assignment (PLAZA 5.0)

Genes assigned to this bin (1):
- CHLRE_01g050950v5 (uncharacterized protein)

MapMan bin: Coenzyme metabolism > chlorophyll metabolism > chlorophyll biosynthesis > de novo phytyl-diphosphate biosynthesis > geranylgeranyl reductase (CHLP)
Identifier: 7.13.1.8.1
Parent bin: Coenzyme metabolism > chlorophyll metabolism > chlorophyll biosynthesis > de novo phytyl-diphosphate biosynthesis
